# Sulfur metabolism - Thermosipho africanus
KEGG pathway taf00920
Organism: Thermosipho africanus (Prokaryotes > Bacteria > Thermotogota > Thermosipho)
The steps and any description are KEGG's general ones. This genome's genes are matched to them by orthology.
Class: Metabolism > Energy metabolism

Cysteine biosynthesis, serine => cysteine (module M00021, complete in this genome)
(1) L-Serine => O-Acetyl-L-serine. L-Serine + Acetyl-CoA <=> O-Acetyl-L-serine + CoA (R00586, EC 2.3.1.30). Catalysed by serine O-acetyltransferase: THA_1477.
(2) O-Acetyl-L-serine + Hydrogen sulfide => L-Cysteine. O-Acetyl-L-serine + Hydrogen sulfide <=> L-Cysteine + Acetate (R00897, EC 2.5.1.47). Catalysed by cysteine synthase: cysK (THA_1476), THA_26.

Further reactions
- Adenylyl sulfate => 3'-Phosphoadenylyl sulfate. ATP + Adenylyl sulfate <=> ADP + 3'-Phosphoadenylyl sulfate (R00509, EC 2.7.1.25). Catalysed by adenylylsulfate kinase: THA_402.
- 3'-Phosphoadenylyl sulfate => Adenylyl sulfate. 3'-Phosphoadenylyl sulfate + H2O <=> Adenylyl sulfate + Orthophosphate (R00508, EC 3.1.3.7). Catalysed by bifunctional oligoribonuclease and PAP phosphatase NrnA: THA_1860.

Modules complete in this genome
- Cysteine biosynthesis, serine => cysteine (M00021)
